Organism: Mus musculus (translated from human by orthology)
Evidence: text mining, prediction, high-throughput screens or automatic expansion of pathway diagrams; not curated as such by hand

Text-mined or predicted regulation:
1. Transcription factors without a cited paper, each regulates transcription of [this gene product]: Cebpa, Ctcf, E2f4, Egr1, Esr1, Fos, Gata2, Hnf4a, Mitf, Tfap2c, Znf263 [PAZAR, DoRothEA confidence D]

Target: Zfp697
Identifier: G5E8C0